Organism: Hymenobacter mucosus. Proteins placed by automatic annotation (unreviewed entries).

Member: glutathione gamma-glutamate hydrolase (EC 3.4.19.13); gamma-glutamyltransferase (EC 2.3.2.2). Genes: SAMN06269173_10256 (A0A238VYP1)
  glutathione + H2O = L-cysteinylglycine + L-glutamate [RHEA:28807]
  an S-substituted glutathione + H2O = an S-substituted L-cysteinylglycine + L-glutamate [RHEA:59468]
  an N-terminal (5-L-glutamyl)-[peptide] + an alpha-amino acid = 5-L-glutamyl amino acid + an N-terminal L-alpha-aminoacyl-[peptide] [RHEA:23904]

Pathway: glutathione metabolism (sulfur metabolism) in Hymenobacter mucosus.
